MapMan bin: Protein biosynthesis > translation elongation > eEF5 poly-P/G elongation factor activity > regulatory eEF5 hypusination > deoxyhypusine hydroxylase
Species: Triticum turgidum
Database: MapMan bin assignment (PLAZA 5.0)
Identifier: 17.5.3.2.2
Parent bin: Protein biosynthesis > translation elongation > eEF5 poly-P/G elongation factor activity > regulatory eEF5 hypusination

Genes assigned to this bin (1):
- TRITD6Av1G221160
